A KEGG organism pathway
Organism: Legionella cardiaca (Prokaryotes > Bacteria > other Gammaproteobacteria > Legionella)
Projected from a reference pathway through KEGG orthologs, so not all of it need apply to this organism.
Only part of this genome's gene assignments is listed here.

Reaction sequence 1:
(1) D-Fructose 6-phosphate <=> D-Mannose 6-phosphate. D-Mannose 6-phosphate <=> D-Fructose 6-phosphate (R00772, EC 5.3.1.8). Catalysed by mannose-1-phosphate guanylyltransferase / mannose-6-phosphate isomerase: PXX05_08260, PXX05_09395.
(2) D-Mannose 6-phosphate <=> D-Mannose 1-phosphate (R01818, EC 5.4.2.8). Catalysed by phosphomannomutase / phosphoglucomutase: PXX05_00795.
(3) D-Mannose 1-phosphate => GDP-mannose. GTP + D-Mannose 1-phosphate <=> Diphosphate + GDP-mannose (R00885, EC 2.7.7.13). Catalysed by mannose-1-phosphate guanylyltransferase / mannose-6-phosphate isomerase: PXX05_08260, PXX05_09395.

Further reactions:
* D-Fructose 6-phosphate => D-Fructose 1,6-bisphosphate. ATP + D-Fructose 6-phosphate <=> ADP + D-Fructose 1,6-bisphosphate (R00756, EC 2.7.1.11). Catalysed by ATP-dependent phosphofructokinase / diphosphate-dependent phosphofructokinase: PXX05_09255.
* D-Fructose 6-phosphate <=> D-Fructose 1,6-bisphosphate. Diphosphate + D-Fructose 6-phosphate <=> Orthophosphate + D-Fructose 1,6-bisphosphate (R00764, EC 2.7.1.90). Catalysed by ATP-dependent phosphofructokinase / diphosphate-dependent phosphofructokinase: PXX05_09255.
* D-Fructose 1,6-bisphosphate <=> D-Glyceraldehyde 3-phosphate. D-Fructose 1,6-bisphosphate <=> Glycerone phosphate + D-Glyceraldehyde 3-phosphate (R01068, EC 4.1.2.13). Catalysed by fructose-bisphosphate aldolase, class I: PXX05_01180.
* D-Glyceraldehyde 3-phosphate <=> Glycerone phosphate (R01015, EC 5.3.1.1). Catalysed by triosephosphate isomerase (TIM): tpiA (PXX05_14800).
* D-Fructose 1-phosphate <=> Glycerone phosphate + D-Glyceraldehyde (R02568, EC 4.1.2.13). Catalysed by fructose-bisphosphate aldolase, class I: PXX05_01180.

This pathway is Fructose and mannose metabolism - Legionella cardiaca.
KEGG pathway lcad00051
Class: Metabolism > Carbohydrate metabolism

Modules complete in this genome:
* GDP-Man biosynthesis, Fru-6P => GDP-Man (M01000)
